One subsystem of EMBL GEMs Lactobacillus uvarum DSM 19971, a genome-scale metabolic model of Lactobacillus uvarum DSM 19971: 58 reactions and 10 genes.
The model file names no subsystems; reactions are grouped by the subsystem or pathway that their identifiers have in BiGG, VMH, KEGG or MetaCyc, so a group may be only a fragment of its pathway.

- 2-Acyl-sn-glycero-3-phosphoethanolamine (n-C14:0) + ATP + Tetradecanoate (n-C14:0) -> AMP + Phosphatidylethanolamine (ditetradecanoyl, n-C14:0) + Diphosphate in the cytosol. 2-acyl-glycerophospho-ethanolamine acyltransferase (n-C14:0), no gene assigned.
- 2-Acyl-sn-glycero-3-phosphoethanolamine (n-C14:1) + ATP + Tetradecenoate (n-C14:1) -> AMP + Phosphatidylethanolamine (ditetradec-7-enoyl, n-C14:1) + Diphosphate in the cytosol. 2-acyl-glycerophospho-ethanolamine acyltransferase (n-C14:1), no gene assigned.
- Acetol + H+ + NADH -> (R)-Propane-1,2-diol + NAD+ in the cytosol. Aldose reductase (acetol), encoded by WP_057738220.1.
- 1,2-Diacyl-sn-glycerol (didodecanoyl, n-C12:0) + ATP -> ADP + H+ + 1,2-didodecanoyl-sn-glycerol 3-phosphate in the cytosol. Diacylglycerol kinase (n-C12:0), encoded by WP_057737556.1.
- CTP + H+ + 1,2-didodecanoyl-sn-glycerol 3-phosphate -> CDP-1,2-didodecanoylglycerol + Diphosphate in the cytosol. CDP-diacylglycerol synthetase (n-C12:0) (EC 2.7.7.41), encoded by WP_057735724.1.
- CDP-1,2-didodecanoylglycerol + Glycerol 3-phosphate -> CMP + H+ + Phosphatidylglycerophosphate (didodecanoyl, n-C12:0) in the cytosol. Phosphatidylglycerol synthase (n-C12:0) (EC 2.7.8.5), encoded by WP_083489074.1.
- 1,2-Diacyl-sn-glycerol (ditetradecanoyl, n-C14:0) + ATP -> ADP + H+ + 1,2-ditetradecanoyl-sn-glycerol 3-phosphate in the cytosol. Diacylglycerol kinase (n-C14:0), encoded by WP_057737556.1.
- 1,2-Diacyl-sn-glycerol (ditetradec-7-enoyl, n-C14:1) + ATP -> ADP + H+ + 1,2-ditetradec-7-enoyl-sn-glycerol 3-phosphate in the cytosol. Diacylglycerol kinase (n-C14:1), encoded by WP_057737556.1.
- 1,2-Diacyl-sn-glycerol (dihexadec-9-enoyl, n-C16:1) + ATP -> ADP + H+ + 1,2-dihexadec-9-enoyl-sn-glycerol 3-phosphate in the cytosol. Diacylglycerol kinase (n-C16:1), encoded by WP_057737556.1.
- CTP + H+ + 1,2-dihexadec-9-enoyl-sn-glycerol 3-phosphate -> CDP-1,2-dihexadec-9-enoylglycerol + Diphosphate in the cytosol. CDP-diacylglycerol synthetase (n-C16:1) (EC 2.7.7.41), encoded by WP_057735724.1.
- CDP-1,2-dihexadec-9-enoylglycerol + L-Serine -> CMP + H+ + Phosphatidylserine (dihexadec-9-enoyl, n-C16:1) in the cytosol. Phosphatidylserine syntase (n-C16:1) (EC 2.7.8.8), no gene assigned.
- H+ + Phosphatidylserine (dihexadec-9-enoyl, n-C16:1) -> CO2 + Phosphatidylethanolamine (dihexadec-9enoyl, n-C16:1) in the cytosol. Phosphatidylserine decarboxylase (n-C16:1) (EC 4.1.1.65), no gene assigned.
- 2-Acyl-sn-glycero-3-phosphoethanolamine (n-C16:1) + H2O -> Sn-Glycero-3-phosphoethanolamine + H+ + Hexadecenoate (n-C16:1) in the cytosol. Lysophospholipase L2 (2-acylglycerophosphoethanolamine, n-C16:1), no gene assigned.
- Sn-Glycero-3-phosphoethanolamine + H2O -> Ethanolamine + Glycerol 3-phosphate + H+ in the cytosol. Glycerophosphodiester phosphodiesterase (Glycerophosphoethanolamine) (EC 3.1.4.46), encoded by WP_057736999.1 or WP_083489140.1.
- Dodecanoyl-ACP (n-C12:0ACP) + Glycerol 3-phosphate -> 1-dodecanoyl-sn-glycerol 3-phosphate + Acyl carrier protein in the cytosol. Glycerol-3-phosphate acyltransferase (C12:0) (EC 2.3.1.15), encoded by WP_057736060.1.
- 1-dodecanoyl-sn-glycerol 3-phosphate + Dodecanoyl-ACP (n-C12:0ACP) -> Acyl carrier protein + 1,2-didodecanoyl-sn-glycerol 3-phosphate in the cytosol. 1-tetradecanoyl-sn-glycerol 3-phosphate O-acyltransferase (n-C12:0) (EC 2.3.1.51), no gene assigned.
- Glycerol 3-phosphate + Palmitoyl-ACP (n-C16:0ACP) -> 1-hexadecanoyl-sn-glycerol 3-phosphate + Acyl carrier protein in the cytosol. Glycerol-3-phosphate acyltransferase (C16:0) (EC 2.3.1.15), encoded by WP_057736060.1 or WP_057737417.1.
- 1-hexadecanoyl-sn-glycerol 3-phosphate + Palmitoyl-ACP (n-C16:0ACP) -> Acyl carrier protein + 1,2-dihexadecanoyl-sn-glycerol 3-phosphate in the cytosol. 1-hexadecanoyl-sn-glycerol 3-phosphate O-acyltransferase (n-C16:0) (EC 2.3.1.51), no gene assigned.
- CTP + H+ + 1,2-dihexadecanoyl-sn-glycerol 3-phosphate -> CDP-1,2-dihexadecanoylglycerol + Diphosphate in the cytosol. CDP-diacylglycerol synthetase (n-C16:0) (EC 2.7.7.41), encoded by WP_057735724.1.
- CDP-1,2-dihexadecanoylglycerol + Glycerol 3-phosphate -> CMP + H+ + Phosphatidylglycerophosphate (dihexadecanoyl, n-C16:0) in the cytosol. Phosphatidylglycerol synthase (n-C16:0) (EC 2.7.8.5), encoded by WP_083489074.1.
- Glycerol 3-phosphate + Cis-hexadec-9-enoyl-[acyl-carrier protein] (n-C16:1) -> 1-hexadec-9-enoyl-sn-glycerol 3-phosphate + Acyl carrier protein in the cytosol. Glycerol-3-phosphate acyltransferase (C16:1) (EC 2.3.1.15), encoded by WP_057736060.1 or WP_057737417.1.
- 1-hexadec-9-enoyl-sn-glycerol 3-phosphate + Cis-hexadec-9-enoyl-[acyl-carrier protein] (n-C16:1) -> Acyl carrier protein + 1,2-dihexadec-9-enoyl-sn-glycerol 3-phosphate in the cytosol. 1-hexadec-7-enoyl-sn-glycerol 3-phosphate O-acyltransferase (n-C16:1) (EC 2.3.1.51), no gene assigned.
- Glycerol 3-phosphate + Octadecanoyl-ACP (n-C18:0ACP) -> 1-octadecanoyl-sn-glycerol 3-phosphate + Acyl carrier protein in the cytosol. Glycerol-3-phosphate acyltransferase (C18:0) (EC 2.3.1.15), encoded by WP_057736060.1 or WP_057737417.1.
- 1-octadecanoyl-sn-glycerol 3-phosphate + Octadecanoyl-ACP (n-C18:0ACP) -> Acyl carrier protein + 1,2-dioctadecanoyl-sn-glycerol 3-phosphate in the cytosol. 1-octadecanoyl-sn-glycerol 3-phosphate O-acyltransferase (n-C18:0) (EC 2.3.1.51), no gene assigned.
- CTP + H+ + 1,2-dioctadecanoyl-sn-glycerol 3-phosphate -> CDP-1,2-dioctadecanoylglycerol + Diphosphate in the cytosol. CDP-diacylglycerol synthetase (n-C18:0) (EC 2.7.7.41), encoded by WP_057735724.1.
- CDP-1,2-dioctadecanoylglycerol + Glycerol 3-phosphate -> CMP + H+ + Phosphatidylglycerophosphate (dioctadecanoyl, n-C18:0) in the cytosol. Phosphatidylglycerol synthase (n-C18:0) (EC 2.7.8.5), encoded by WP_083489074.1.
- Glycerol 3-phosphate + Cis-octadec-11-enoyl-[acyl-carrier protein] (n-C18:1) -> 1-octadec-11-enoyl-sn-glycerol 3-phosphate + Acyl carrier protein in the cytosol. Glycerol-3-phosphate acyltransferase (C18:1) (EC 2.3.1.15), encoded by WP_057736060.1 or WP_057737417.1.
- 1-octadec-11-enoyl-sn-glycerol 3-phosphate + Cis-octadec-11-enoyl-[acyl-carrier protein] (n-C18:1) -> Acyl carrier protein + 1,2-dioctadec-11-enoyl-sn-glycerol 3-phosphate in the cytosol. 1-octadec-7-enoyl-sn-glycerol 3-phosphate O-acyltransferase (n-C18:1) (EC 2.3.1.51), no gene assigned.
- CTP + H+ + 1,2-dioctadec-11-enoyl-sn-glycerol 3-phosphate -> CDP-1,2-dioctadec-11-enoylglycerol + Diphosphate in the cytosol. CDP-diacylglycerol synthetase (n-C18:1) (EC 2.7.7.41), encoded by WP_057735724.1.
- CDP-1,2-dioctadec-11-enoylglycerol + Glycerol 3-phosphate -> CMP + H+ + Phosphatidylglycerophosphate (dioctadec-11-enoyl, n-C18:1) in the cytosol. Phosphatidylglycerol synthase (n-C18:1) (EC 2.7.8.5), encoded by WP_083489074.1.
- Glycerol 3-phosphate + NAD+ <-> Dihydroxyacetone phosphate + H+ + NADH in the cytosol. Glycerol-3-phosphate dehydrogenase (NAD) (EC 1.1.1.94), encoded by WP_057735821.1.
- Glycerol 3-phosphate + Menaquinone 7 -> Dihydroxyacetone phosphate + Menaquinol 7 in the cytosol. Glycerol 3 phosphate dehydrogenase  menaquinone 7, encoded by WP_057738267.1.
- 2-Acyl-sn-glycero-3-phosphoglycerol (n-C12:0) + H2O -> Dodecanoate (n-C12:0) + Glycerophosphoglycerol + H+ in the cytosol. Lysophospholipase L2 (2-acylglycerophosphoglycerol, n-C12:0), no gene assigned.
- 2-Acyl-sn-glycero-3-phosphoethanolamine (n-C12:0) + ATP + Dodecanoate (n-C12:0) -> AMP + Phosphatidylethanolamine (didodecanoyl, n-C12:0) + Diphosphate in the cytosol. 2-acyl-glycerophospho-ethanolamine acyltransferase (n-C12:0), no gene assigned.
- Glycerophosphoglycerol + H2O -> Glycerol + Glycerol 3-phosphate + H+ in the cytosol. Glycerophosphodiester phosphodiesterase (Glycerophosphoglycerol) (EC 3.1.4.46), encoded by WP_057736999.1 or WP_083489140.1.
- 2-Acyl-sn-glycero-3-phosphoglycerol (n-C16:0) + H2O -> Glycerophosphoglycerol + H+ + Hexadecanoate (n-C16:0) in the cytosol. Lysophospholipase L2 (2-acylglycerophosphoglycerol, n-C16:0), no gene assigned.
- 2-Acyl-sn-glycero-3-phosphoethanolamine (n-C16:0) + ATP + Hexadecanoate (n-C16:0) -> AMP + Phosphatidylethanolamine (dihexadecanoyl, n-C16:0) + Diphosphate in the cytosol. 2-acyl-glycerophospho-ethanolamine acyltransferase (n-C16:0) (EC 2.3.1.40), no gene assigned.
- 2-Acyl-sn-glycero-3-phosphoglycerol (n-C18:0) + H2O -> Glycerophosphoglycerol + H+ + Octadecanoate (n-C18:0) in the cytosol. Lysophospholipase L2 (2-acylglycerophosphoglycerol, n-C18:0), no gene assigned.
- 2-Acyl-sn-glycero-3-phosphoglycerol (n-C18:1) + H2O -> Glycerophosphoglycerol + H+ + Octadecenoate (n-C18:1) in the cytosol. Lysophospholipase L2 (2-acylglycerophosphoglycerol, n-C18:1), no gene assigned.
- 2-Acyl-sn-glycero-3-phosphoethanolamine (n-C18:1) + ATP + Octadecenoate (n-C18:1) -> AMP + Phosphatidylethanolamine (dioctadec-11-enoyl, n-C18:1) + Diphosphate in the cytosol. 2-acyl-glycerophospho-ethanolamine acyltransferase (n-C18:1), no gene assigned.
- H2O + 1,2-didodecanoyl-sn-glycerol 3-phosphate -> 1,2-Diacyl-sn-glycerol (didodecanoyl, n-C12:0) + Phosphate in the periplasm. Phosphatidate phosphatase (periplasmic, n-C12:0), no gene assigned.
- H2O + 1,2-ditetradecanoyl-sn-glycerol 3-phosphate -> 1,2-Diacyl-sn-glycerol (ditetradecanoyl, n-C14:0) + Phosphate in the periplasm. Phosphatidate phosphatase (periplasmic, n-C14:0), no gene assigned.
- H2O + 1,2-ditetradec-7-enoyl-sn-glycerol 3-phosphate -> 1,2-Diacyl-sn-glycerol (ditetradec-7-enoyl, n-C14:1) + Phosphate in the periplasm. Phosphatidate phosphatase (periplasmic, n-C14:1), no gene assigned.
- H2O + 1,2-dihexadec-9-enoyl-sn-glycerol 3-phosphate -> 1,2-Diacyl-sn-glycerol (dihexadec-9-enoyl, n-C16:1) + Phosphate in the periplasm. Phosphatidate phosphatase (periplasmic, n-C16:1), no gene assigned.
- H2O + Phosphatidylglycerophosphate (didodecanoyl, n-C12:0) -> Phosphatidylglycerol (didodecanoyl, n-C12:0) + Phosphate in the periplasm. Phosphatidylglycerol phosphate phosphatase (periplasm, n-C14:0) (EC 3.1.3.27), no gene assigned.
- H2O + Phosphatidylglycerol (didodecanoyl, n-C12:0) -> 2-Acyl-sn-glycero-3-phosphoglycerol (n-C12:0) + Dodecanoate (n-C12:0) + H+ in the periplasm. Phospholipase A1 (phosphatidylglycerol, n-C12:0) (periplasm), no gene assigned.
- H2O + Phosphatidylglycerophosphate (dihexadecanoyl, n-C16:0) -> Phosphatidylglycerol (dihexadecanoyl, n-C16:0) + Phosphate in the periplasm. Phosphatidylglycerol phosphate phosphatase (periplasm, n-C16:0) (EC 3.1.3.27), no gene assigned.
- H2O + Phosphatidylglycerol (dihexadecanoyl, n-C16:0) -> 2-Acyl-sn-glycero-3-phosphoglycerol (n-C16:0) + H+ + Hexadecanoate (n-C16:0) in the periplasm. Phospholipase A1 (phosphatidylglycerol, n-C16:0) (periplasm), no gene assigned.
- H2O + Phosphatidylglycerophosphate (dioctadecanoyl, n-C18:0) -> Phosphatidylglycerol (dioctadecanoyl, n-C18:0) + Phosphate in the periplasm. Phosphatidylglycerol phosphate phosphatase (periplasm, n-C18:0) (EC 3.1.3.27), no gene assigned.
- H2O + Phosphatidylglycerol (dioctadecanoyl, n-C18:0) -> 2-Acyl-sn-glycero-3-phosphoglycerol (n-C18:0) + H+ + Octadecanoate (n-C18:0) in the periplasm. Phospholipase A1 (phosphatidylglycerol, n-C18:0) (periplasm), no gene assigned.
- H2O + Phosphatidylglycerophosphate (dioctadec-11-enoyl, n-C18:1) -> Phosphatidylglycerol (dioctadec-11-enoyl, n-C18:1) + Phosphate in the periplasm. Phosphatidylglycerol phosphate phosphatase (periplasm, n-C18:1) (EC 3.1.3.27), no gene assigned.
- H2O + Phosphatidylglycerol (dioctadec-11-enoyl, n-C18:1) -> 2-Acyl-sn-glycero-3-phosphoglycerol (n-C18:1) + H+ + Octadecenoate (n-C18:1) in the periplasm. Phospholipase A1 (phosphatidylglycerol, n-C18:1) (periplasm), no gene assigned.
- H2O + Phosphatidylethanolamine (didodecanoyl, n-C12:0) -> 2-Acyl-sn-glycero-3-phosphoethanolamine (n-C12:0) + Dodecanoate (n-C12:0) + H+ in the periplasm. Phospholipase A1 (phosphatidylethanolamine, n-C12:0) (periplasm), no gene assigned.
- H2O + Phosphatidylethanolamine (ditetradecanoyl, n-C14:0) -> 2-Acyl-sn-glycero-3-phosphoethanolamine (n-C14:0) + H+ + Tetradecanoate (n-C14:0) in the periplasm. Phospholipase A1 (phosphatidylethanolamine, n-C14:0) (periplasm), no gene assigned.
- H2O + Phosphatidylethanolamine (ditetradec-7-enoyl, n-C14:1) -> 2-Acyl-sn-glycero-3-phosphoethanolamine (n-C14:1) + H+ + Tetradecenoate (n-C14:1) in the periplasm. Phospholipase A1 (phosphatidylethanolamine, n-C14:1) (periplasm), no gene assigned.
- H2O + Phosphatidylethanolamine (dihexadecanoyl, n-C16:0) -> 2-Acyl-sn-glycero-3-phosphoethanolamine (n-C16:0) + H+ + Hexadecanoate (n-C16:0) in the periplasm. Phospholipase A1 (phosphatidylethanolamine, n-C16:0) (periplasm) (EC 3.1.1.32), no gene assigned.
- H2O + Phosphatidylethanolamine (dihexadec-9enoyl, n-C16:1) -> 2-Acyl-sn-glycero-3-phosphoethanolamine (n-C16:1) + H+ + Hexadecenoate (n-C16:1) in the periplasm. Phospholipase A1 (phosphatidylethanolamine, n-C16:1) (periplasm), no gene assigned.
- H2O + Phosphatidylethanolamine (dioctadec-11-enoyl, n-C18:1) -> 2-Acyl-sn-glycero-3-phosphoethanolamine (n-C18:1) + H+ + Octadecenoate (n-C18:1) in the periplasm. Phospholipase A1 (phosphatidylethanolamine, n-C18:1) (periplasm), no gene assigned.

Genes: WP_057738220.1, WP_057737556.1, WP_057735724.1, WP_057736060.1, WP_057737417.1, WP_057735821.1, WP_057738267.1, WP_057736999.1, WP_083489140.1, WP_083489074.1

Subsystem: Glycerophospholipid metabolism